Triacylglycerol biosynthesis in Theobroma cacao

Class: Glycerolipid metabolism. Proteins placed by automatic annotation (unreviewed entries).

Member: diacylglycerol O-acyltransferase (EC 2.3.1.20). Genes: TCM_007092 (A0A061E015)
  an acyl-CoA + a 1,2-diacyl-sn-glycerol = a triacyl-sn-glycerol + CoA [RHEA:10868]
Member: diacylglycerol O-acyltransferase (EC 2.3.1.20); long-chain-alcohol O-fatty-acyltransferase (EC 2.3.1.75). Genes: TCM_005148 (A0A061DUI7), TCM_007092 (A0A061DZU9), TCM_046721 (A0A061EAY3), TCM_036306 (A0A061FRI2), TCM_015402 (A0A061G915)
  an acyl-CoA + a 1,2-diacyl-sn-glycerol = a triacyl-sn-glycerol + CoA [RHEA:10868]
  a long chain fatty alcohol + a fatty acyl-CoA = a long-chain alcohol wax ester + CoA [RHEA:38443]
Other members. Genes: TCM_005238 (A0A061DSR5), TCM_037624 (A0A061GLW1)
